A KEGG organism pathway
Organism: Nitrosomonas eutropha (Prokaryotes > Bacteria > Betaproteobacteria > Nitrosomonas)
The steps and any description are KEGG's general ones. This genome's genes are matched to them by orthology.

Reactions
* 3-Hydroxyanthranilate => Cinnavalininate. 2 3-Hydroxyanthranilate + 4 Oxygen <=> Cinnavalininate + 2 Superoxide + 2 Hydrogen peroxide + 2 H+ (R02670, EC 1.11.1.6). Catalysed by catalase: Neut_1969.
* 2-Oxoadipate => Glutaryl-CoA. 2-Oxoadipate + CoA + NAD+ <=> Glutaryl-CoA + CO2 + NADH + H+ (R01933, EC 1.2.1.-). Catalysed by dihydrolipoyl dehydrogenase: Neut_1632, Neut_1773, Neut_2103; 2-oxoglutarate dehydrogenase E2 component (dihydrolipoamide succinyltransferase): Neut_0859.
* Acetoacetyl-CoA => Acetyl-CoA. 2 Acetyl-CoA <=> CoA + Acetoacetyl-CoA (R00238, EC 2.3.1.9). Catalysed by acetyl-CoA C-acetyltransferase: Neut_0610.

This pathway is Tryptophan metabolism - Nitrosomonas eutropha.
KEGG pathway net00380
Class: Metabolism > Amino acid metabolism
